One subsystem of 2838947.3 (emmamglass/ProbioticsAndWomensHealth), a genome-scale metabolic model of Enterobacter quasimori: 36 reactions and 93 genes.
The model file names no subsystems; reactions are grouped by the subsystem or pathway that their identifiers have in BiGG, VMH, KEGG or MetaCyc, so a group may be only a fragment of its pathway.
Identifiers like salx:SALLE_v1c03860 are KEGG genes, often of other species, which seem to stand in for this genome's matching genes.

1. Phosphoglucomutase, EC 5.4.2.2, 5.4.2.5
   Glucose-1-phosphate <-> D-glucose-6-phosphate  (cytosol)
   Genes: salx:SALLE_v1c03860 or ebg:FAI37_00270

2. Glucose-6-Phosphate Isomerase, EC 5.1.3.15, 5.3.1.9
   D-glucose-6-phosphate <-> beta-D-Glucose 6-phosphate  (cytosol)
   Genes: stek:AXG53_18125 or eclg:EC036_02660 or lni:CWR52_03290

3. Glucokinase, EC 2.7.1.1, 2.7.1.2
   beta-D-Glucose + ATP <-> beta-D-Glucose 6-phosphate + ADP + H+  (cytosol)
   Genes: pmo:Pmob_0855 or pve:UC34_05890 or oih:OB1919 or pbh:AAW51_3022 or myl:C3E77_01360 or mnr:ACZ75_24340 or aon:DEH84_11885 or fmo:C4N19_01680 or rgu:A4W93_04245 or eclg:EC036_31830 or byi:BYI23_A007240 or rdp:RD2015_3675

4. Salicin 6-phosphate glucohydrolase, EC 3.2.1.86
   Salicin-6P + H2O <-> Saligenin + beta-D-Glucose 6-phosphate  (cytosol)
   Genes: lni:CWR52_12255 or eec:EcWSU1_03700 or echg:FY206_08170 or lni:CWR52_17445 or ecan:CWI88_07415 or eclz:LI64_09135 or echg:FY206_18045 or eclz:LI64_17105 or sof:NCTC11214_02786

5. Arbutin 6-phosphate glucohydrolase, EC 3.2.1.86
   Arbutin-6P + H2O <-> Quinol + beta-D-Glucose 6-phosphate  (cytosol)
   Genes: lni:CWR52_12255 or eec:EcWSU1_03700 or echg:FY206_08170 or lni:CWR52_17445 or ecan:CWI88_07415 or eclz:LI64_09135 or echg:FY206_18045 or eclz:LI64_17105 or sof:NCTC11214_02786

6. Glucose-6-Phosphate Isomerase, EC 5.3.1.9
   beta-D-Glucose 6-phosphate <-> D-fructose-6-phosphate  (cytosol)
   Genes: eclg:EC036_02660

7. ALCOHOL-DEHYDROG-RXN, EC 1.1.1.1, 1.1.1.71
   Ethanol + NAD <-> Acetaldehyde + NADH + H+  (cytosol)
   Genes: ecln:ECNIH4_12025 or gfe:Gferi_05060 or hya:HY04AAS1_1631 or esh:C1N69_12690 or enx:NI40_011590 or acac:EYQ97_13520 or bpt:Bpet3517 or reh:H16_B1699 or reh:H16_B0517 or ecli:ECNIH5_21630 or trb:HB776_05105

8. Aldehyde Dehydrogenase, Putative (Aldh), EC 1.2.1.3, 1.2.1.5
   H2O + NAD + Acetaldehyde <-> NADH + Acetate + 2 H+  (cytosol)
   Genes: lni:CWR52_09385

9. Acetyl-Coa Synthetase, EC 6.2.1.1
   ATP + CoA + Acetate -> PPi + AMP + Acetyl-CoA + H+  (cytosol)
   Genes: lok:Loa_02491 or hyb:Q5W_03760 or enl:A3UG_01625

10. DIHYDLIPACETRANS-RXN, EC 2.3.1.12
   Dihydrolipoamide + Acetyl-CoA <-> S-Acetyldihydrolipoamide + CoA  (cytosol)
   Genes: enx:NI40_003640

11. 2-(alpha-Hydroxyethyl)thiamine diphosphate:lipoamide, EC 1.2.4.1
   Lipoamide + 2-Hydroxyethyl-ThPP <-> TPP + S-Acetyldihydrolipoamide  (cytosol)
   Genes: ecli:ECNIH5_03795

12. pyruvate dehydrogenase E1 component alpha subunit, EC 1.2.4.1, 2.2.1.6, 4.1.1.1
   Pyruvate + TPP + H+ -> CO2 + 2-Hydroxyethyl-ThPP  (cytosol)
   Genes: enx:NI40_021525 or msa:Mycsm_04004 or eclz:LI64_03685 or ecli:ECNIH5_03795 or rub:GBA63_11955 or ecle:ECNIH2_04530 or ebg:FAI37_06485 or eau:DI57_18320 or enx:NI40_021520 or eclz:LI64_17525 or lni:CWR52_06590

13. Acetate--Coa Ligase (Adp-Forming), EC 6.2.1.13
   ATP + CoA + Acetate <-> ADP + Phosphate + Acetyl-CoA  (cytosol)
   Genes: tag:Tagg_0726

14. pyruvate synthase, EC 1.2.7.-, 1.2.7.1
   CoA + Pyruvate + 2 Oxidizedferredoxin <-> CO2 + Acetyl-CoA + H+ + 2 Reducedferredoxin  (cytosol)
   Genes: eas:Entas_2316

15. Aldehyde Dehydrogenase, Putative / Antiquitin, Putative, EC 1.2.1.3, 1.2.1.4, 1.2.1.5
   H2O + NADP + Acetaldehyde <-> NADPH + Acetate + 2 H+  (cytosol)
   Genes: enl:A3UG_00910

16. 3-PGK, EC 2.7.2.3
   3-Phosphoglycerate + ATP <-> 1,3-Bisphospho-D-glycerate + ADP  (cytosol)
   Genes: laz:A8A57_17320 or dsd:GD606_04755

17. 3-phosphoglyceraldehyde dehydrogenase, EC 1.2.1.12, 1.2.1.59
   NAD + Phosphate + Glyceraldehyde3-phosphate <-> NADH + H+ + 1,3-Bisphospho-D-glycerate  (cytosol)
   Genes: echg:FY206_14385 or enl:A3UG_08910 or ecan:CWI88_11970

18. Protein-N(pai)-phosphohistidine:sugar N(pai)-phosphotransferase, EC 2.7.1.69
   Ursin + Protein N-pros-phosphohistidine <-> Arbutin-6P + Protein histidine  (cytosol)
   Genes: ecly:LI62_19135 or enc:ECL_03747

19. Protein-N(pai)-phosphohistidine:sugar N(pai)-phosphotransferase, EC 2.7.1.69
   Protein N-pros-phosphohistidine + ALPHA-D-GLUCOSE <-> Protein histidine + 6-O-phosphonato-alpha-D-glucopyranose  (cytosol)
   Genes: ecly:LI62_18000 or enc:ECL_03747 or enc:ECL_02642 or enl:A3UG_05490 or lni:CWR52_17175 or ern:BFV67_08170 or lax:APT61_12210

20. Protein-N(pai)-phosphohistidine:sugar N(pai)-phosphotransferase, EC 2.7.1.69
   Salicin + Protein N-pros-phosphohistidine <-> Salicin-6P + Protein histidine  (cytosol)
   Genes: ecly:LI62_19135 or enc:ECL_03747

21. ATP:alpha-D-glucose 6-phosphotransferase, EC 2.7.1.1, 2.7.1.2
   ALPHA-D-GLUCOSE + ATP <-> ADP + H+ + 6-O-phosphonato-alpha-D-glucopyranose  (cytosol)
   Genes: pmo:Pmob_0855 or pve:UC34_05890 or oih:OB1919 or pbh:AAW51_3022 or myl:C3E77_01360 or mnr:ACZ75_24340 or aon:DEH84_11885 or fmo:C4N19_01680 or rgu:A4W93_04245 or eclg:EC036_31830 or byi:BYI23_A007240 or rdp:RD2015_3675

22. RXN-6182, EC 5.3.1.9
   6-O-phosphonato-alpha-D-glucopyranose <-> 6-O-phosphonato-beta-D-fructofuranose  (cytosol)
   Genes: eclg:EC036_02660

23. 6-phosphofructokinase, EC 2.7.1.11
   ATP + 6-O-phosphonato-beta-D-fructofuranose <-> 1,6-di-O-phosphonato-beta-D-fructofuranose + ADP + H+  (cytosol)
   Genes: ebg:FAI37_07230 or eclg:EC036_17650

24. 1,6-Diphosphofructose aldolase, EC 4.1.2.13
   1,6-di-O-phosphonato-beta-D-fructofuranose <-> Glycerone-phosphate + Glyceraldehyde3-phosphate  (cytosol)
   Genes: dov:DSCO28_33870 or eclz:LI64_01855 or enl:A3UG_18735 or enc:ECL_03410

25. Triosephosphate Isomerase, EC 5.3.1.1
   Glyceraldehyde3-phosphate <-> Glycerone-phosphate  (cytosol)
   Genes: esh:C1N69_22545

26. D-fructose 1,6-diphosphatase, EC 3.1.3.11
   H2O + 1,6-di-O-phosphonato-beta-D-fructofuranose <-> Phosphate + 6-O-phosphonato-beta-D-fructofuranose  (cytosol)
   Genes: ecln:ECNIH4_20460 or ecln:ECNIH4_22265

27. Ethanol:Cytochrome C Oxidoreductase, EC 1.1.2.8
   Pyrroloquinoline-quinone + Ethanol -> Acetaldehyde + PQQH2  (cytosol)
   Genes: mec:Q7C_1053

28. Alpha-D-Glucose-1-Phosphate Phosphohydrolase, EC 3.1.3.10
   H2O + Glucose-1-phosphate -> Phosphate + ALPHA-D-GLUCOSE  (cytosol)
   Genes: eau:DI57_18850 or lni:CWR52_04130

29. 2-Phospho-D-glycerate 2,3-phosphomutase, EC 5.4.2.1, 5.4.2.11, 5.4.2.12
   3-Phosphoglycerate <-> 2-Phospho-D-glycerate  (cytosol)
   Genes: bco:Bcell_0229 or echg:FY206_00705 or enl:A3UG_03310 or leh:C3F35_04950

30. 14-3-2-protein, EC 4.2.1.11
   2-Phospho-D-glycerate <-> H2O + Phosphoenolpyruvate  (cytosol)
   Genes: lni:CWR52_17160 or pfla:Pflav_081640

31. ATP:pyruvate 2-O-phosphotransferase, EC 2.7.1.40
   ADP + Phosphoenolpyruvate + H+ <-> ATP + Pyruvate  (cytosol)
   Genes: ecln:ECNIH4_13235 or ebg:FAI37_15545

32. ATP:oxaloacetate carboxy-lyase (transphosphorylating), EC 4.1.1.49
   ATP + Oxaloacetate <-> ADP + CO2 + Phosphoenolpyruvate  (cytosol)
   Genes: ekb:BFV64_21940

33. Gtp:Oxaloacetate Carboxy-Lyase (Adding Gtp;Phosphoenolpyruvate-Forming), EC 4.1.1.32
   Oxaloacetate + GTP <-> CO2 + GDP + Phosphoenolpyruvate  (cytosol)
   Genes: tbz:BK011_03200

34. Itp:Oxaloacetate Carboxy-Lyase (Adding Itp; Phosphoenolpyruvate-Forming), EC 4.1.1.32
   Oxaloacetate + ITP -> CO2 + Phosphoenolpyruvate + IDP  (cytosol)
   Genes: tbz:BK011_03200

35. Enzyme N6-(Dihydrolipoyl)Lysine:Nad+ Oxidoreductase; Dihydrolipoyl Dehydrogenase, EC 1.8.1.4
   NAD + Dihydrolipoamide-E <-> NADH + H+ + Enzyme N6-(lipoyl)lysine  (cytosol)
   Genes: ecle:ECNIH2_04715

36. Aldose 1-epimerase, EC 5.1.3.3
   D-Glucose <-> beta-D-Glucose  (cytosol)
   Genes: ern:BFV67_06185

Genes: pmo:Pmob_0855, pve:UC34_05890, oih:OB1919, pbh:AAW51_3022, myl:C3E77_01360, mnr:ACZ75_24340, aon:DEH84_11885, fmo:C4N19_01680, rgu:A4W93_04245, eclg:EC036_31830, byi:BYI23_A007240, rdp:RD2015_3675, salx:SALLE_v1c03860, ebg:FAI37_00270, ebg:FAI37_07230, eclg:EC036_17650, ecly:LI62_18000, enc:ECL_03747, enc:ECL_02642, enl:A3UG_05490, lni:CWR52_17175, ern:BFV67_08170, lax:APT61_12210, lok:Loa_02491, hyb:Q5W_03760, enl:A3UG_01625, ecln:ECNIH4_12025, gfe:Gferi_05060, hya:HY04AAS1_1631, esh:C1N69_12690, enx:NI40_011590, acac:EYQ97_13520, bpt:Bpet3517, reh:H16_B1699, reh:H16_B0517, ecli:ECNIH5_21630, trb:HB776_05105, laz:A8A57_17320, dsd:GD606_04755, ecln:ECNIH4_13235, ebg:FAI37_15545, lni:CWR52_12255, eec:EcWSU1_03700, echg:FY206_08170, lni:CWR52_17445, ecan:CWI88_07415, eclz:LI64_09135, echg:FY206_18045, eclz:LI64_17105, sof:NCTC11214_02786, ecly:LI62_19135, dov:DSCO28_33870, eclz:LI64_01855, enl:A3UG_18735, enc:ECL_03410, enx:NI40_021525, msa:Mycsm_04004, eclz:LI64_03685, ecli:ECNIH5_03795, rub:GBA63_11955, ecle:ECNIH2_04530, ebg:FAI37_06485, eau:DI57_18320, enx:NI40_021520, eclz:LI64_17525, lni:CWR52_06590, echg:FY206_14385, enl:A3UG_08910, ecan:CWI88_11970, enx:NI40_003640, mec:Q7C_1053, eau:DI57_18850, lni:CWR52_04130, lni:CWR52_09385, stek:AXG53_18125, eclg:EC036_02660, lni:CWR52_03290, bco:Bcell_0229, echg:FY206_00705, enl:A3UG_03310, leh:C3F35_04950, ekb:BFV64_21940, enl:A3UG_00910, tbz:BK011_03200, esh:C1N69_22545, ecle:ECNIH2_04715, ecln:ECNIH4_20460, ecln:ECNIH4_22265, lni:CWR52_17160, pfla:Pflav_081640, tag:Tagg_0726, eas:Entas_2316, ern:BFV67_06185

Subsystem: Glycolysis / Gluconeogenesis